N-acetylneuraminate degradation in Compostibacillus humi

Class: Amino-sugar metabolism. Proteins placed by automatic annotation (unreviewed entries).

Sub-pathway: D-fructose 6-phosphate from N-acetylneuraminate
Step 5 of 5: glucosamine-6-phosphate deaminase (EC 3.5.99.6). Genes: nagB (GCM10010978_26380, A0A8J2TQ85), nagB (GCM10010978_12550, A0A8J2ZRP6)
  alpha-D-glucosamine 6-phosphate + H2O = beta-D-fructose 6-phosphate + NH4(+) [RHEA:12172]
